Pathway: Pinene, camphor and geraniol degradation - Gemmata massiliana
KEGG pathway gms00907
Organism: Gemmata massiliana (Prokaryotes > Bacteria > Planctomycetota > Gemmata)
Derived from the reference map by orthology, which does not show that the pathway is active here.
Class: Metabolism > Metabolism of terpenoids and polyketides

Reactions:
  Geraniol => Geranial. Geraniol + NADP+ <=> Geranial + NADPH + H+ (R03581, EC 1.1.1.183). Catalysed by alcohol/geraniol dehydrogenase (NADP+): SOIL9_73480.
  Nerol => cis-Citral. Nerol + NADP+ <=> cis-Citral + NADPH + H+ (R08083, EC 1.1.1.183). Catalysed by alcohol/geraniol dehydrogenase (NADP+): SOIL9_73480.
